# TUBB6
Organism: Homo sapiens

Predicted complexes listed under this subunit:
- TUBB4A, TUBB3, CAPS, DLGAP5, EML6, TUBB6, TUBB2B [hu.MAP2]